Glycine biosynthesis in Flavobacterium fontis

Class: Amino-acid biosynthesis. Proteins placed by automatic annotation (unreviewed entries).

Sub-pathway: glycine from L-serine
Step 1 of 1: glycine hydroxymethyltransferase (EC 2.1.2.1). Genes: glyA (SAMN05444377_10577, A0A1M4ZZT6)
  (6R)-5,10-methylene-5,6,7,8-tetrahydrofolate + glycine + H2O = (6S)-5,6,7,8-tetrahydrofolate + L-serine [RHEA:15481]
